Pathway: Exopolysaccharide biosynthesis - Neptunomonas japonica
KEGG pathway njp00543
Organism: Neptunomonas japonica (Prokaryotes > Bacteria > other Gammaproteobacteria > Neptunomonas)
Projected from a reference pathway through KEGG orthologs, so not all of it need apply to this organism.
Only part of this genome's gene assignments is listed here.
Class: Metabolism > Glycan biosynthesis and metabolism

Extracellular polysaccharides or exopolysaccharides (EPS) are diverse macromolecules synthesized by microorganisms and secreted into the surrounding environment. Major parts of biofilms for bacterial communities are formed by exopolysaccharides, such as colonic acid, alginate, Psl polysaccharide, poly-N-acetyl-glucosamine and vibrio polysaccharide. Other examples of EPSs include amylovoran and stewartan in plant-pathogenic bacteria, as well as industrially used xanthan.

Genes
- cysE (NEJAP_0458): serine O-acetyltransferase [K00640; EC 2.3.1.30]
- NEJAP_0910: dimethylglycine dehydrogenase [K00640; EC 2.3.1.30]
- NEJAP_0637: conserved hypothetical protein [K19294]
- tagA (NEJAP_0918): polysaccharide biosynthesis protein VpsK [K25886]
